Isopentenyl diphosphate biosynthesis via DXP pathway in Photobacterium swingsii

Class: Isoprenoid biosynthesis. Proteins placed by automatic annotation (unreviewed entries).

Sub-pathway: isopentenyl diphosphate from 1-deoxy-D-xylulose 5-phosphate
Step 1 of 6: 1-deoxy-D-xylulose-5-phosphate reductoisomerase (EC 1.1.1.267). Genes: dxr (C9I94_22025, A0A2T3NXH0)
  2-C-methyl-D-erythritol 4-phosphate + NADP(+) = 1-deoxy-D-xylulose 5-phosphate + NADPH + H(+) [RHEA:13717]
Step 2 of 6: 2-C-methyl-D-erythritol 4-phosphate cytidylyltransferase (EC 2.7.7.60). Genes: ispD (C9I94_21350, A0A0J8V6I0)
  2-C-methyl-D-erythritol 4-phosphate + CTP + H(+) = 4-CDP-2-C-methyl-D-erythritol + diphosphate [RHEA:13429]
Step 3 of 6: 4-(cytidine 5'-diphospho)-2-C-methyl-D-erythritol kinase (EC 2.7.1.148). Genes: ispE (C9I94_00360, A0A0J8V6Y0)
  4-CDP-2-C-methyl-D-erythritol + ATP = 4-CDP-2-C-methyl-D-erythritol 2-phosphate + ADP + H(+) [RHEA:18437]
Step 4 of 6: 2-C-methyl-D-erythritol 2,4-cyclodiphosphate synthase (EC 4.6.1.12). Genes: ispF (C9I94_21345, A0A0J8V6T3)
  4-CDP-2-C-methyl-D-erythritol 2-phosphate = 2-C-methyl-D-erythritol 2,4-cyclic diphosphate + CMP [RHEA:23864]
Step 5 of 6: (E)-4-hydroxy-3-methylbut-2-enyl-diphosphate synthase (flavodoxin) (EC 1.17.7.3). Genes: ispG (C9I94_12275, A0A0J8VDA0)
  (2E)-4-hydroxy-3-methylbut-2-enyl diphosphate + oxidized [flavodoxin] + H2O + 2 H(+) = 2-C-methyl-D-erythritol 2,4-cyclic diphosphate + reduced [flavodoxin] [RHEA:43604]
Step 6 of 6: 4-hydroxy-3-methylbut-2-enyl diphosphate reductase (EC 1.17.7.4). Genes: ispH (C9I94_12970, A0A0J8VDK8)
  dimethylallyl diphosphate + 2 oxidized [2Fe-2S]-[ferredoxin] + H2O = (2E)-4-hydroxy-3-methylbut-2-enyl diphosphate + 2 reduced [2Fe-2S]-[ferredoxin] + 2 H(+) [RHEA:24825]
  isopentenyl diphosphate + 2 oxidized [2Fe-2S]-[ferredoxin] + H2O = (2E)-4-hydroxy-3-methylbut-2-enyl diphosphate + 2 reduced [2Fe-2S]-[ferredoxin] + 2 H(+) [RHEA:24488]
